# Sphingolipid metabolism - Aspergillus flavus
KEGG pathway afv00600
Organism: Aspergillus flavus (Eukaryotes > Fungi > Ascomycetes > Eurotiomycetes)
Derived from the reference map by orthology, which does not show that the pathway is active here.
Class: Metabolism > Lipid metabolism

[Sphingosine biosynthesis (module M00099, complete in this genome)]
Step 1: Palmitoyl-CoA => 3-Dehydrosphinganine. Palmitoyl-CoA + L-Serine <=> 3-Dehydrosphinganine + CoA + CO2 (R01281, EC 2.3.1.50). Catalysed by serine palmitoyltransferase: AFLA_008716, AFLA_010879, AFLA_011178.
Step 2: 3-Dehydrosphinganine => Sphinganine. Sphinganine + NADP+ <=> 3-Dehydrosphinganine + NADPH + H+ (R02978, EC 1.1.1.102). Catalysed by 3-dehydrosphinganine reductase: AFLA_002391, AFLA_008781.
Step 3: Sphinganine => Dihydroceramide. Acyl-CoA + Sphinganine <=> CoA + Dihydroceramide (R06517, EC 2.3.1.297). Catalysed by very-long-chain ceramide synthase: AFLA_006606, AFLA_007319.
Step 4: Dihydroceramide => N-Acylsphingosine. Dihydroceramide + 2 Ferrocytochrome b5 + Oxygen + 2 H+ <=> N-Acylsphingosine + 2 Ferricytochrome b5 + 2 H2O (R06519, EC 1.14.19.17). Catalysed by sphingolipid 4-desaturase/C4-monooxygenase: AFLA_007245.
Step 5: N-Acylsphingosine => Sphingosine. N-Acylsphingosine + H2O <=> Fatty acid + Sphingosine (R01494, EC 3.5.1.23). Catalysed by neutral ceramidase: AFLA_012562.

[Sphingosine degradation (module M00100, complete in this genome)]
Step 1: Sphingosine => Sphingosine 1-phosphate. Sphingosine + ATP <=> Sphingosine 1-phosphate + ADP (R01926, EC 2.7.1.91). Catalysed by sphingosine kinase: AFLA_008793.
Step 2: Sphingosine 1-phosphate => Ethanolamine phosphate. Sphingosine 1-phosphate <=> Ethanolamine phosphate + Hexadecenal (R06516, EC 4.1.2.27). Catalysed by sphinganine-1-phosphate aldolase: AFLA_000503, AFLA_014220.

[Further reactions]
* N-Acylsphingosine => Glucosylceramide. UDP-glucose + N-Acylsphingosine <=> UDP + Glucosylceramide (R01497, EC 2.4.1.80). Catalysed by ceramide glucosyltransferase: AFLA_010070.
* Dihydroceramide => Sphinganine. Dihydroceramide + H2O <=> Fatty acid + Sphinganine (R06518, EC 3.5.1.23). Catalysed by dihydroceramidase: AFLA_010928, AFLA_013836; neutral ceramidase: AFLA_012562.
* Sphinganine => Sphinganine 1-phosphate. ATP + Sphinganine <=> ADP + Sphinganine 1-phosphate (R02976, EC 2.7.1.91). Catalysed by sphingosine kinase: AFLA_008793.
* Sphinganine 1-phosphate => Ethanolamine phosphate. Sphinganine 1-phosphate <=> Ethanolamine phosphate + Hexadecanal (R02464, EC 4.1.2.27). Catalysed by sphinganine-1-phosphate aldolase: AFLA_000503, AFLA_014220.
* Sphinganine 1-phosphate => Sphinganine. Sphinganine 1-phosphate + H2O <=> Sphinganine + Orthophosphate (R06520, EC 3.1.3.4, 3.1.3.-). Catalysed by dihydrosphingosine 1-phosphate phosphatase: AFLA_009831.
* Sphinganine => Phytosphingosine. Sphinganine + 2 Ferrocytochrome b5 + Oxygen + 2 H+ <=> Phytosphingosine + 2 Ferricytochrome b5 + H2O (R06525, EC 1.14.18.5). Catalysed by sphinganine C4-monooxygenase: AFLA_003820.
* Phytosphingosine => Phytoceramide. C26-CoA + Phytosphingosine <=> CoA + Phytoceramide (R06527, EC 2.3.1.297). Catalysed by very-long-chain ceramide synthase: AFLA_006606, AFLA_007319.
* Phytoceramide => Phytosphingosine. Phytoceramide + H2O <=> Fatty acid + Phytosphingosine (R06528, EC 3.5.1.23). Catalysed by neutral ceramidase: AFLA_012562.
* Dihydroceramide => Phytoceramide. Dihydroceramide + 2 Ferrocytochrome b5 + Oxygen + 2 H+ <=> Phytoceramide + 2 Ferricytochrome b5 + H2O (R06526, EC 1.14.18.5). Catalysed by sphinganine C4-monooxygenase: AFLA_003820.
* Sphingomyelin => N-Acylsphingosine. Sphingomyelin + H2O <=> N-Acylsphingosine + Choline phosphate (R02541, EC 3.1.4.12). Catalysed by sphingomyelin phosphodiesterase: AFLA_007273; sphingomyelin phosphodiesterase 2: AFLA_001604.
* Sphingomyelin => Ceramide 1-phosphate. Sphingomyelin + H2O <=> Choline + Ceramide 1-phosphate (R02542, EC 3.1.4.41). Catalysed by sphingomyelin phosphodiesterase D: AFLA_000843, AFLA_011778.
* Digalactosylceramide => Galactosylceramide. Digalactosylceramide + H2O <=> Galactosylceramide + D-Galactose (R04019, EC 3.2.1.22). Catalysed by alpha-galactosidase: AFLA_000374, AFLA_003000, AFLA_006516, AFLA_007422, AFLA_014177.
* Lactosylceramide => Glucosylceramide. Lactosylceramide + H2O <=> Glucosylceramide + D-Galactose (R03355, EC 3.2.1.23). Catalysed by beta-galactosidase: AFLA_002104.
* Gangliotriaosylceramide-II3 sulfate => Lactosylceramide sulfate. Gangliotriaosylceramide-II3 sulfate + H2O <=> Lactosylceramide sulfate + N-Acetyl-D-galactosamine (R12963, EC 3.2.1.52). Catalysed by hexosaminidase: AFLA_003450, AFLA_004817, AFLA_006498.
* Globoside => alpha-D-Galactosyl-(1->4)-beta-D-galactosyl-(1->4)-beta-D-glucosyl-(1<->1)-ceramide. alpha-D-Galactosyl-(1->4)-beta-D-galactosyl-(1->4)-beta-D-glucosyl-(1<->1)-ceramide + N-Acetyl-D-galactosamine <=> Globoside + H2O (R04184, EC 3.2.1.52). Catalysed by hexosaminidase: AFLA_003450, AFLA_004817, AFLA_006498.
* alpha-D-Galactosyl-(1->4)-beta-D-galactosyl-(1->4)-beta-D-glucosyl-(1<->1)-ceramide => Lactosylceramide. alpha-D-Galactosyl-(1->4)-beta-D-galactosyl-(1->4)-beta-D-glucosyl-(1<->1)-ceramide + H2O <=> D-Galactose + Lactosylceramide (R03618, EC 3.2.1.22). Catalysed by alpha-galactosidase: AFLA_000374, AFLA_003000, AFLA_006516, AFLA_007422, AFLA_014177.
* N-Acetyl-D-galactosaminyl-(N-acetylneuraminyl)-D-galactosyl-D-glucosylceramide => GM3. N-Acetyl-D-galactosaminyl-(N-acetylneuraminyl)-D-galactosyl-D-glucosylceramide + H2O <=> GM3 + N-Acetyl-D-galactosamine (R04586, EC 3.2.1.52). Catalysed by hexosaminidase: AFLA_003450, AFLA_004817, AFLA_006498.
* GA2 => Lactosylceramide. GA2 + H2O <=> Lactosylceramide + N-Acetyl-D-galactosamine (R03492, EC 3.2.1.52). Catalysed by hexosaminidase: AFLA_003450, AFLA_004817, AFLA_006498.

[Compounds on the reference map, across all species]
L-Serine; Palmitoyl-CoA; N-Acylsphingosine; Sphingosine; Ethanolamine phosphate; Sphingomyelin; Sphinganine; Sphinganine 1-phosphate; Glucosylceramide; Lactosylceramide; Psychosine; Galactosylceramide; 3-Dehydrosphinganine; Ceramide 1-phosphate; D-Glucosylsphingosine; Globoside; Lactosylceramide sulfate; Sphingosyl-phosphocholine; GM3; alpha-D-Galactosyl-(1->4)-beta-D-galactosyl-(1->4)-beta-D-glucosyl-(1<->1)-ceramide; N-Acetyl-D-galactosaminyl-(N-acetylneuraminyl)-D-galactosyl-D-glucosylceramide; D-Galactosyl-N-acetyl-D-galactosaminyl-(N-acetylneuraminyl)-D-galactosyl-D-glucosylceramide; Ceramide 2-aminoethylphosphonate; Ceramide phosphoethanolamine; Sphingosine 1-phosphate; Sulfatide; Digalactosylceramide; Digalactosylceramide sulfate; GM4; GA2; GA1; Dihydroceramide; Phytosphingosine; Phytoceramide; Gangliotriaosylceramide-II3 sulfate; Oxidized ceramide

[Modules complete in this genome]
* Sphingosine biosynthesis (M00099)
* Sphingosine degradation (M00100)
* Ceramide biosynthesis (M00094)

[Related pathways]
* Glycine, serine and threonine metabolism; Glycosphingolipid biosynthesis - globo and isoglobo series
